DNA strand Elongation

Organism: Solanum tuberosum
Source: Plant Reactome R-STU-9675823; GO: DNA strand elongation involved in DNA replication (GO:0006271)

Inferred computationally, by protein orthology, from the curated rice pathway; names of forms and residue numbers follow that pathway's proteins.

Part of: Synthesis of DNA
Child pathways:
- Lagging strand synthesis
- Leading strand synthesis

Participating genes (sub-pathways included) (9): LOC102581237, LOC102581685, LOC102581875, LOC102583635, LOC102588311, LOC102605871, LOC102606360, PGSC0003DMG400014974, PGSC0003DMG402029181